# Nutrient uptake > nitrogen assimilation > nitrate uptake system > nitrate-CPK-NLP signalling network

Organism: Beta vulgaris
Source: MapMan bin assignment (PLAZA 5.0)

Nutrient uptake > nitrogen assimilation > nitrate uptake system > nitrate-CPK-NLP signalling network > transcription factor (NLP6/7) (1):
EL10Ac5g12952

Identifier: 25.1.2.4
Parent bin: Nutrient uptake > nitrogen assimilation > nitrate uptake system
Child terms with annotated genes: Nutrient uptake > nitrogen assimilation > nitrate uptake system > nitrate-CPK-NLP signalling network > transcription factor (NLP6/7) (1)
